NAD(+) biosynthesis in Hymenobacter swuensis DY53

Class: Cofactor biosynthesis. Proteins placed by automatic annotation (unreviewed entries).

Sub-pathway: nicotinate D-ribonucleotide from nicotinate
Step 1 of 1: nicotinate phosphoribosyltransferase (EC 6.3.4.21). Genes: Hsw_3806 (W8F9T0)
  5-phospho-alpha-D-ribose 1-diphosphate + nicotinate + ATP + H2O = nicotinate beta-D-ribonucleotide + ADP + phosphate + diphosphate [RHEA:36163]

Sub-pathway: quinolinate from L-kynurenine
Step 1 of 3: kynurenine 3-monooxygenase (EC 1.14.13.9). Genes: kmo (Hsw_0117, W8EVF5)
  L-kynurenine + NADPH + O2 + H(+) = 3-hydroxy-L-kynurenine + NADP(+) + H2O [RHEA:20545]
Step 2 of 3: kynureninase (EC 3.7.1.3). Genes: kynU (Hsw_0112, W8EVE9)
  3-hydroxy-L-kynurenine + H2O = 3-hydroxyanthranilate + L-alanine + H(+) [RHEA:25143]
  L-kynurenine + H2O = anthranilate + L-alanine + H(+) [RHEA:16813]
Step 3 of 3: 3-hydroxyanthranilate 3,4-dioxygenase (EC 1.13.11.6). Genes: nbaC (Hsw_0109, W8ERD7)
  3-hydroxyanthranilate + O2 = (2Z,4Z)-2-amino-3-carboxymuconate 6-semialdehyde [RHEA:17953]

Sub-pathway: nicotinate D-ribonucleotide from quinolinate
Step 1 of 1: nicotinate-nucleotide diphosphorylase (carboxylating) (EC 2.4.2.19). Genes: Hsw_0023 (W8ESW9)
  nicotinate beta-D-ribonucleotide + CO2 + diphosphate = quinolinate + 5-phospho-alpha-D-ribose 1-diphosphate + 2 H(+) [RHEA:12733]

Sub-pathway: deamido-NAD(+) from nicotinate D-ribonucleotide
Step 1 of 1: nicotinate-nucleotide adenylyltransferase (EC 2.7.7.18). Genes: nadD (Hsw_3626, W8F989)
  nicotinate beta-D-ribonucleotide + ATP + H(+) = deamido-NAD(+) + diphosphate [RHEA:22860]

Sub-pathway: NAD(+) from deamido-NAD(+) (L-Gln route)
Step 1 of 1: NAD(+) synthase (glutamine-hydrolyzing) (EC 6.3.5.1). Genes: nadE (Hsw_0747, W8EX37)
  deamido-NAD(+) + L-glutamine + ATP + H2O = L-glutamate + AMP + diphosphate + NAD(+) + H(+) [RHEA:24384]
